# Chloroalkane and chloroalkene degradation - Bacterioplanes sanyensis
KEGG pathway bsan00625
Organism: Bacterioplanes sanyensis (Prokaryotes > Bacteria > other Gammaproteobacteria > Bacterioplanes)
The steps and any description are KEGG's general ones. This genome's genes are matched to them by orthology.
Class: Metabolism > Xenobiotics biodegradation and metabolism

Reactions
* Chloroacetaldehyde => Chloroacetic acid. Chloroacetaldehyde + NAD+ + H2O <=> Chloroacetic acid + NADH + H+ (R05286, EC 1.2.1.3). Catalysed by aldehyde dehydrogenase (NAD+): CHH28_00815.
* trans-3-Chloro-2-propene-1-ol => trans-3-Chloroallyl aldehyde. trans-3-Chloro-2-propene-1-ol + NAD+ <=> trans-3-Chloroallyl aldehyde + NADH + H+ (R05233, EC 1.1.1.1). Catalysed by S-(hydroxymethyl)glutathione dehydrogenase / alcohol dehydrogenase: CHH28_16520; alcohol dehydrogenase: CHH28_05650.
* trans-3-Chloroallyl aldehyde => trans-3-Chloroacrylic acid. trans-3-Chloroallyl aldehyde + H2O <=> trans-3-Chloroacrylic acid + 2 H+ (R05237, EC 1.2.1.3). Catalysed by aldehyde dehydrogenase (NAD+): CHH28_00815.
* cis-3-Chloro-2-propene-1-ol => cis-3-Chloroallyl aldehyde. cis-3-Chloro-2-propene-1-ol + NAD+ <=> cis-3-Chloroallyl aldehyde + NADH + H+ (R05234, EC 1.1.1.1). Catalysed by S-(hydroxymethyl)glutathione dehydrogenase / alcohol dehydrogenase: CHH28_16520; alcohol dehydrogenase: CHH28_05650.
* cis-3-Chloroallyl aldehyde => cis-3-Chloroacrylic acid. cis-3-Chloroallyl aldehyde + H2O <=> cis-3-Chloroacrylic acid + 2 H+ (R05238, EC 1.2.1.3). Catalysed by aldehyde dehydrogenase (NAD+): CHH28_00815.
